Arginine biosynthesis in Subtercola endophyticus AK-R2A1-2

Genome GCF_021044565.1 (Actinomycetota); 12 of 12 orthologous groups present.

- ArgA, N-acetylglutamate synthase (COG1246; EC 2.3.1.1): LQ955_RS19315 (WP_231026087.1, 179 aa)
  L-glutamate + acetyl-CoA = N-acetyl-L-glutamate + CoA + H(+)
- ArgJ, Glutamate N-acetyltransferase (ornithine transacetylase) (COG1364; EC 2.3.1.1;EC 2.3.1.35): LQ955_RS08225 (WP_231027678.1, 388 aa)
  L-glutamate + acetyl-CoA = N-acetyl-L-glutamate + CoA + H(+); N(2)-acetyl-L-ornithine + L-glutamate = N-acetyl-L-glutamate + L-ornithine
- ArgB, N-acetylglutamate kinase (COG0548; EC 2.7.2.8): LQ955_RS08220 (WP_231027677.1, 312 aa)
  N-acetyl-L-glutamate + ATP = N-acetyl-L-glutamyl 5-phosphate + ADP
- ArgC, N-acetyl-gamma-glutamylphosphate reductase (COG0002; EC 1.2.1.38): LQ955_RS08230 (WP_231027679.1, 348 aa)
  N-acetyl-L-glutamate 5-semialdehyde + phosphate + NADP(+) = N-acetyl-L-glutamyl 5-phosphate + NADPH + H(+)
- ArgD, Acetylornithine aminotransferase (COG0160; EC 2.6.1.11): LQ955_RS04655 (WP_231027042.1, 462 aa), LQ955_RS10085 (WP_231028014.1, 444 aa), LQ955_RS16645 (WP_231025596.1, 421 aa), LQ955_RS18765 (WP_231025995.1, 447 aa)
  N(2)-acetyl-L-ornithine + 2-oxoglutarate = N-acetyl-L-glutamate 5-semialdehyde + L-glutamate
- ArgD, Acetylornithine aminotransferase (COG4992; EC 2.6.1.11;EC 2.6.1.17): LQ955_RS08215 (WP_255713726.1, 425 aa), LQ955_RS15740 (WP_231025433.1, 433 aa)
  N(2)-acetyl-L-ornithine + 2-oxoglutarate = N-acetyl-L-glutamate 5-semialdehyde + L-glutamate; N-succinyl-(2S,6S)-2,6-diaminopimelate + 2-oxoglutarate = (S)-2-succinylamino-6-oxoheptanedioate + L-glutamate
- ArgE, Acetylornithine deacetylase (COG0624; EC 3.5.1.16): LQ955_RS01080 (WP_231026402.1, 423 aa), LQ955_RS03715 (WP_231026884.1, 365 aa), LQ955_RS06420 (WP_231027348.1, 436 aa), LQ955_RS06870 (WP_231027430.1, 483 aa), LQ955_RS10040 (WP_231028006.1, 496 aa)
  N(2)-acetyl-L-ornithine + H2O = L-ornithine + acetate
- CarA, Carbamoylphosphate synthase small subunit (COG0505; EC 6.3.5.5): LQ955_RS05960 (WP_231028064.1, 400 aa)
  hydrogencarbonate + L-glutamine + 2 ATP + H2O = carbamoyl phosphate + L-glutamate + 2 ADP + phosphate + 2 H(+)
- CarB, Carbamoylphosphate synthase large subunit (COG0458; EC 6.3.5.5): LQ955_RS05965 (WP_231027267.1, 1110 aa)
  hydrogencarbonate + L-glutamine + 2 ATP + H2O = carbamoyl phosphate + L-glutamate + 2 ADP + phosphate + 2 H(+)
- ArgF, Ornithine carbamoyltransferase (COG0078; EC 2.1.3.3): LQ955_RS08210 (WP_231027676.1, 307 aa)
  carbamoyl phosphate + L-ornithine = L-citrulline + phosphate + H(+)
- ArgG, Argininosuccinate synthase (COG0137; EC 6.3.4.5): LQ955_RS08115 (WP_231027662.1, 480 aa)
  L-citrulline + L-aspartate + ATP = 2-(N(omega)-L-arginino)succinate + AMP + diphosphate + H(+)
- ArgH, Argininosuccinate lyase (COG0165; EC 4.3.2.1): LQ955_RS08205 (WP_231027675.1, 490 aa)
  2-(N(omega)-L-arginino)succinate = fumarate + L-arginine
